# Tyrosine metabolism - Polyodon spathula (Mississippi paddlefish)
KEGG pathway pspa00350
Organism: Polyodon spathula (Mississippi paddlefish) (Eukaryotes > Animals > Fishes > other Actinopterygii)
Projected from a reference pathway through KEGG orthologs, so not all of it need apply to this organism.
Class: Metabolism > Amino acid metabolism

Tyrosine degradation, tyrosine => homogentisate (module M00044, complete in this genome)
1) L-Tyrosine => 3-(4-Hydroxyphenyl)pyruvate. L-Tyrosine + 2-Oxoglutarate <=> 3-(4-Hydroxyphenyl)pyruvate + L-Glutamate (R00734, EC 2.6.1.1, 2.6.1.5). Catalysed by tyrosine aminotransferase: 121296569, 121325490; aspartate aminotransferase, cytoplasmic: got1l1 (121302475), got1 (121321912), 121325784; aspartate aminotransferase, mitochondrial: 121325787. Alternatively: L-Tyrosine + H2O + Oxygen <=> 3-(4-Hydroxyphenyl)pyruvate + Ammonia + Hydrogen peroxide (R00729, EC 1.4.3.2). Catalysed by L-amino-acid oxidase: il4i1 (121303996), 121324337.
2) 3-(4-Hydroxyphenyl)pyruvate => Homogentisate. 3-(4-Hydroxyphenyl)pyruvate + Oxygen <=> Homogentisate + CO2 (R02521, EC 1.13.11.27). Catalysed by 4-hydroxyphenylpyruvate dioxygenase: hpdb (121297232), hpda (121308564).
3) Homogentisate => 4-Maleylacetoacetate. Homogentisate + Oxygen <=> 4-Maleylacetoacetate (R02519, EC 1.13.11.5). Catalysed by homogentisate 1,2-dioxygenase: hgd (121302767).
4) 4-Maleylacetoacetate <=> 4-Fumarylacetoacetate (R03181, EC 5.2.1.2). Catalysed by maleylacetoacetate isomerase: 121323908, 121329550.
5) 4-Fumarylacetoacetate => Acetoacetate + Fumarate. Acetoacetate + Fumarate <=> 4-Fumarylacetoacetate + H2O (R01364, EC 3.7.1.2). Catalysed by fumarylacetoacetase: fah (121294658), 121298888.

Catecholamine biosynthesis, tyrosine => dopamine => noradrenaline => adrenaline (module M00042, complete in this genome)
1) L-Tyrosine => 3,4-Dihydroxy-L-phenylalanine. L-Tyrosine + Oxygen <=> 3,4-Dihydroxy-L-phenylalanine + H2O (R00731, EC 1.14.18.1). Catalysed by tyrosinase: tyr (121302601). Alternatively: Tetrahydrobiopterin + L-Tyrosine + Oxygen <=> 3,4-Dihydroxy-L-phenylalanine + Dihydrobiopterin + H2O (R01815, EC 1.14.16.2). Catalysed by tyrosine 3-monooxygenase: 121294872, th2 (121319106), 121330128.
2) 3,4-Dihydroxy-L-phenylalanine => Dopamine. 3,4-Dihydroxy-L-phenylalanine <=> Dopamine + CO2 (R02080, EC 4.1.1.28). Catalysed by aromatic-L-amino-acid/L-tryptophan decarboxylase: 121313363, 121314798.
3) Dopamine => L-Noradrenaline. Dopamine + 2 Ascorbate + Oxygen <=> L-Noradrenaline + 2 Monodehydroascorbate + H2O (R02535, EC 1.14.17.1). Catalysed by dopamine beta-monooxygenase: 121303526, 121307068.
4) L-Noradrenaline => L-Adrenaline. S-Adenosyl-L-methionine + L-Noradrenaline <=> S-Adenosyl-L-homocysteine + L-Adrenaline (R02533, EC 2.1.1.28). Catalysed by phenylethanolamine N-methyltransferase: 121324706.

Thyroid hormone biosynthesis, tyrosine => triiodothyronine/thyroxine (module M00043, complete in this genome)
1) L-Tyrosine => 3-Iodo-L-tyrosine. Hydroiodic acid + 3-Iodo-L-tyrosine <=> Iodine + L-Tyrosine (R03539, EC 1.11.1.8). Catalysed by thyroid peroxidase: epx (121294970), tpo (121317659).
2) 3-Iodo-L-tyrosine => 3,5-Diiodo-L-tyrosine. Hydroiodic acid + 3,5-Diiodo-L-tyrosine <=> 3-Iodo-L-tyrosine + Iodine (R03973, EC 1.11.1.8). Catalysed by thyroid peroxidase: epx, tpo.
3) 3,5-Diiodo-L-tyrosine => Triiodothyronine. 3-Iodo-L-tyrosine + 3,5-Diiodo-L-tyrosine + Hydrogen peroxide <=> Triiodothyronine + Dehydroalanine + 2 H2O (R03953, EC 1.11.1.8). Catalysed by thyroid peroxidase: epx, tpo.
4) From the product of step 2: 3,5-Diiodo-L-tyrosine => Thyroxine. 2 3,5-Diiodo-L-tyrosine + Hydrogen peroxide <=> Thyroxine + Dehydroalanine + 2 H2O (R03208, EC 1.11.1.8). Catalysed by thyroid peroxidase: epx, tpo.

Further reactions
- 3,4-Dihydroxyphenylacetaldehyde => 3,4-Dihydroxyphenylacetate. 3,4-Dihydroxyphenylacetaldehyde + NAD+ + H2O <=> 3,4-Dihydroxyphenylacetate + NADH + H+ (R03300, EC 1.2.1.5). Catalysed by aldehyde dehydrogenase (NAD(P)+): aldh3b4 (121297054), aldh3b1 (121302117).
- 3,4-Dihydroxyphenylacetate => Homovanillate. S-Adenosyl-L-methionine + 3,4-Dihydroxyphenylacetate <=> S-Adenosyl-L-homocysteine + Homovanillate (R03304, EC 2.1.1.6). Catalysed by catechol O-methyltransferase: 121297114, 121300277, tomt (121302651), 121305526, 121324523.
- 3,4-Dihydroxyphenylacetaldehyde => 3,4-Dihydroxyphenylacetate. 3,4-Dihydroxyphenylacetaldehyde + NADP+ + H2O <=> 3,4-Dihydroxyphenylacetate + NADPH + H+ (R03302, EC 1.2.1.5). Catalysed by aldehyde dehydrogenase (NAD(P)+): aldh3b4, aldh3b1.
- L-Dopachrome <=> 5,6-Dihydroxyindole-2-carboxylate (R03673, EC 5.3.3.12). Catalysed by dopachrome tautomerase: dct (121320910).
- 5,6-Dihydroxyindole-2-carboxylate => 5,6-Indolequinone-2-carboxylic acid. 2 5,6-Dihydroxyindole-2-carboxylate + Oxygen <=> 2 5,6-Indolequinone-2-carboxylic acid + 2 H2O (R08965, EC 1.14.18.-). Catalysed by tyrosinase-related protein 1: 121295911, 121299412.
- 5,6-Dihydroxyindole => Indole-5,6-quinone. 2 5,6-Dihydroxyindole + Oxygen <=> 2 Indole-5,6-quinone + 2 H2O (R04884, EC 1.14.18.1). Catalysed by tyrosinase: tyr.
- L-Tyrosine => Tyramine. L-Tyrosine <=> Tyramine + CO2 (R00736, EC 4.1.1.28). Catalysed by aromatic-L-amino-acid/L-tryptophan decarboxylase: 121313363, 121314798.
- Tyramine => 4-Hydroxyphenylacetaldehyde. Tyramine + H2O + Oxygen <=> 4-Hydroxyphenylacetaldehyde + Ammonia + Hydrogen peroxide (R02382, EC 1.4.3.21, 1.4.3.4). Catalysed by monoamine oxidase: 121295336, maoa (121320592), 121327998; primary-amine oxidase: aoc2 (121301903).
- 4-Hydroxyphenylacetaldehyde <=> 4-Hydroxyphenylacetate. 4-Hydroxyphenylacetaldehyde + NAD+ + H2O <=> 4-Hydroxyphenylacetate + NADH + H+ (R02695, EC 1.2.1.5). Catalysed by aldehyde dehydrogenase (NAD(P)+): aldh3b4, aldh3b1.
- 3-Fumarylpyruvate => Pyruvate + Fumarate. 3-Fumarylpyruvate + H2O <=> Fumarate + Pyruvate (R01085, EC 3.7.1.5). Catalysed by acylpyruvate hydrolase: 121300923, fahd1 (121331163).
- Gentisate aldehyde => 2,5-Dihydroxybenzoate. 2,5-Dihydroxybenzoate + Hydrogen peroxide <=> Gentisate aldehyde + Oxygen + H2O (R02657, EC 1.2.3.1). Catalysed by aldehyde oxidase: aox5 (121322943).
- 4-Hydroxyphenylacetaldehyde <=> 4-Hydroxyphenylacetate. 4-Hydroxyphenylacetaldehyde + NADP+ + H2O <=> 4-Hydroxyphenylacetate + NADPH + H+ (R02697, EC 1.2.1.5). Catalysed by aldehyde dehydrogenase (NAD(P)+): aldh3b4, aldh3b1.
- L-Tyrosine => Dopaquinone. 3,4-Dihydroxy-L-phenylalanine + L-Tyrosine + Oxygen <=> Dopaquinone + 3,4-Dihydroxy-L-phenylalanine + H2O (R02078, EC 1.14.18.1). Catalysed by tyrosinase: tyr.
- 3-(4-Hydroxyphenyl)pyruvate <=> 2-Hydroxy-3-(4-hydroxyphenyl)propenoate (R03342, EC 5.3.2.1). Catalysed by phenylpyruvate tautomerase: 121297362, 121299851.
- Dopamine => 3,4-Dihydroxyphenylacetaldehyde. Dopamine + H2O + Oxygen <=> 3,4-Dihydroxyphenylacetaldehyde + Ammonia + Hydrogen peroxide (R04300, EC 1.4.3.21, 1.4.3.4). Catalysed by monoamine oxidase: 121295336, maoa, 121327998; primary-amine oxidase: aoc2.
- Dopamine => 3-Methoxytyramine. S-Adenosyl-L-methionine + Dopamine <=> S-Adenosyl-L-homocysteine + 3-Methoxytyramine (R04301, EC 2.1.1.6). Catalysed by catechol O-methyltransferase: 121297114, 121300277, tomt, 121305526, 121324523.
- 3-Methoxytyramine => 3-Methoxy-4-hydroxyphenylacetaldehyde. 3-Methoxytyramine + H2O + Oxygen <=> 3-Methoxy-4-hydroxyphenylacetaldehyde + Hydrogen peroxide + Ammonia (R04890, EC 1.4.3.4). Catalysed by monoamine oxidase: 121295336, maoa, 121327998.
- 3-Methoxy-4-hydroxyphenylacetaldehyde => Homovanillate. 3-Methoxy-4-hydroxyphenylacetaldehyde + NAD+ + H2O <=> Homovanillate + NADH + H+ (R04888, EC 1.2.1.5). Catalysed by aldehyde dehydrogenase (NAD(P)+): aldh3b4, aldh3b1.
- 3-Methoxy-4-hydroxyphenylacetaldehyde => Homovanillate. 3-Methoxy-4-hydroxyphenylacetaldehyde + NADP+ + H2O <=> Homovanillate + NADPH + H+ (R04889, EC 1.2.1.5). Catalysed by aldehyde dehydrogenase (NAD(P)+): aldh3b4, aldh3b1.
- L-Noradrenaline => 3,4-Dihydroxymandelaldehyde. L-Noradrenaline + H2O + Oxygen <=> 3,4-Dihydroxymandelaldehyde + Ammonia + Hydrogen peroxide (R02532, EC 1.4.3.4). Catalysed by monoamine oxidase: 121295336, maoa, 121327998.
- 3,4-Dihydroxymandelaldehyde <=> 3,4-Dihydroxymandelate. 3,4-Dihydroxymandelaldehyde + NAD+ + H2O <=> 3,4-Dihydroxymandelate + NADH + H+ (R04882, EC 1.2.1.5). Catalysed by aldehyde dehydrogenase (NAD(P)+): aldh3b4, aldh3b1.
- 3,4-Dihydroxymandelate <=> 3-Methoxy-4-hydroxymandelate. S-Adenosyl-L-methionine + 3,4-Dihydroxymandelate <=> S-Adenosyl-L-homocysteine + 3-Methoxy-4-hydroxymandelate (R04887, EC 2.1.1.6). Catalysed by catechol O-methyltransferase: 121297114, 121300277, tomt, 121305526, 121324523.
- 3,4-Dihydroxymandelaldehyde <=> 3,4-Dihydroxymandelate. 3,4-Dihydroxymandelaldehyde + NADP+ + H2O <=> 3,4-Dihydroxymandelate + NADPH + H+ (R04883, EC 1.2.1.5). Catalysed by aldehyde dehydrogenase (NAD(P)+): aldh3b4, aldh3b1.
- L-Noradrenaline => L-Normetanephrine. S-Adenosyl-L-methionine + L-Noradrenaline <=> S-Adenosyl-L-homocysteine + L-Normetanephrine (R02534, EC 2.1.1.6). Catalysed by catechol O-methyltransferase: 121297114, 121300277, tomt, 121305526, 121324523.
- L-Normetanephrine => 3-Methoxy-4-hydroxyphenylglycolaldehyde. L-Normetanephrine + H2O + Oxygen <=> 3-Methoxy-4-hydroxyphenylglycolaldehyde + Ammonia + Hydrogen peroxide (R04893, EC 1.4.3.4). Catalysed by monoamine oxidase: 121295336, maoa, 121327998.
- 3-Methoxy-4-hydroxyphenylglycolaldehyde => 3-Methoxy-4-hydroxymandelate. 3-Methoxy-4-hydroxyphenylglycolaldehyde + NAD+ + H2O <=> 3-Methoxy-4-hydroxymandelate + NADH + H+ (R04891, EC 1.2.1.5). Catalysed by aldehyde dehydrogenase (NAD(P)+): aldh3b4, aldh3b1.
- 3-Methoxy-4-hydroxyphenylglycolaldehyde => 3-Methoxy-4-hydroxymandelate. 3-Methoxy-4-hydroxyphenylglycolaldehyde + NADP+ + H2O <=> 3-Methoxy-4-hydroxymandelate + NADPH + H+ (R04892, EC 1.2.1.5). Catalysed by aldehyde dehydrogenase (NAD(P)+): aldh3b4, aldh3b1.
- L-Adrenaline => 3,4-Dihydroxymandelaldehyde. L-Adrenaline + H2O + Oxygen <=> 3,4-Dihydroxymandelaldehyde + Methylamine + Hydrogen peroxide (R02919, EC 1.4.3.4). Catalysed by monoamine oxidase: 121295336, maoa, 121327998.
- L-Adrenaline => L-Metanephrine. S-Adenosyl-L-methionine + L-Adrenaline <=> S-Adenosyl-L-homocysteine + L-Metanephrine (R02920, EC 2.1.1.6). Catalysed by catechol O-methyltransferase: 121297114, 121300277, tomt, 121305526, 121324523.
- L-Metanephrine => 3-Methoxy-4-hydroxyphenylglycolaldehyde. L-Metanephrine + H2O + Oxygen <=> 3-Methoxy-4-hydroxyphenylglycolaldehyde + Hydrogen peroxide + Methylamine (R04894, EC 1.4.3.4). Catalysed by monoamine oxidase: 121295336, maoa, 121327998.
- 3,4-Dihydroxyphenylethyleneglycol <=> 3,4-Dihydroxymandelaldehyde. 3,4-Dihydroxyphenylethyleneglycol + NAD+ <=> 3,4-Dihydroxymandelaldehyde + NADH + H+ (R04880, EC 1.1.1.1). Catalysed by S-(hydroxymethyl)glutathione dehydrogenase / alcohol dehydrogenase: 121295742, 121322344, 121322353, 121322365, 121322373, 121324122, 121324182, 121324231.
- 3,4-Dihydroxyphenylethyleneglycol => 3-Methoxy-4-hydroxyphenylethyleneglycol. S-Adenosyl-L-methionine + 3,4-Dihydroxyphenylethyleneglycol <=> S-Adenosyl-L-homocysteine + 3-Methoxy-4-hydroxyphenylethyleneglycol (R04881, EC 2.1.1.6). Catalysed by catechol O-methyltransferase: 121297114, 121300277, tomt, 121305526, 121324523.

Compounds on the reference map, across all species
Pyruvate; Succinate; L-Tyrosine; Fumarate; Phenol; Acetoacetate; Succinate semialdehyde; 3,4-Dihydroxy-L-phenylalanine; Tyramine; Hydroquinone; Homogentisate; L-Noradrenaline; 2,5-Dihydroxybenzoate; 4-Hydroxyphenylacetate; L-Adrenaline; 4-Coumarate; Dopaquinone; 4-Maleylacetoacetate; 3,5-Diiodo-L-tyrosine; 4-Fumarylacetoacetate; 3,4-Dihydroxyphenylacetate; 3-(4-Hydroxyphenyl)pyruvate; Maleic acid; L-Dopachrome; Thyroxine; Rosmarinate; Maleylpyruvate; N-Methyltyramine; Triiodothyronine; 3-Fumarylpyruvate; 3-Iodo-L-tyrosine; 2-Oxohept-3-enedioate; 4-Chlorophenylacetate; Dopamine; 4-Hydroxyphenylacetaldehyde; (R)-3-(4-Hydroxyphenyl)lactate; 3,4-Dihydroxyphenylacetaldehyde; 3-(3,4-Dihydroxyphenyl)pyruvate; 5-Carboxy-2-oxohept-3-enedioate; 5,6-Dihydroxyindole-2-carboxylate; 5-Carboxymethyl-2-hydroxymuconate; 3-Amino-3-(4-hydroxyphenyl)propanoate; 2-Hydroxy-5-carboxymethylmuconate semialdehyde; 4-(L-Alanin-3-yl)-2-hydroxy-cis,cis-muconate 6-semialdehyde; 5-(L-Alanin-3-yl)-2-hydroxy-cis,cis-muconate 6-semialdehyde; 4-Hydroxyphenylacetyl-CoA; 2-Hydroxy-3-(4-hydroxyphenyl)propenoate; 3,4-Dihydroxyphenylethyleneglycol; 3,4-Dihydroxymandelaldehyde; 5,6-Dihydroxyindole; Indole-5,6-quinone; 3,4-Dihydroxymandelate; 3-Methoxy-4-hydroxyphenylacetaldehyde; Homovanillate; 3-Methoxy-4-hydroxyphenylglycolaldehyde; 3-Methoxy-4-hydroxymandelate; Gentisate aldehyde; 3-Methoxytyramine; L-Metanephrine; L-Normetanephrine; 3-Hydroxyphenylacetate; 3-Methoxy-4-hydroxyphenylethyleneglycol; 4-Hydroxyphenylacetylglutamic acid; p-Hydroxyphenylacetylglycine; 2-Hydroxyhepta-2,4-dienedioate; 2-Carboxy-2,3-dihydro-5,6-dihydroxyindole; 4-Hydroxyphenylethanol; Salidroside; Stizolobate; Stizolobinate; Hordenine; 2,4-Dihydroxyhept-2-enedioate; 3,4-Dihydroxyphenylpropanoate; Cysteinyldopa; Phaeomelanin; Eumelanin; 5,6-Indolequinone-2-carboxylic acid; (R)-3-(3,4-Dihydroxyphenyl)lactate; Atromentin

Modules complete in this genome
- Thyroid hormone biosynthesis, tyrosine => triiodothyronine/thyroxine (M00043)
- Catecholamine biosynthesis, tyrosine => dopamine => noradrenaline => adrenaline (M00042)
- Tyrosine degradation, tyrosine => homogentisate (M00044)

Related pathways
- Citrate cycle (TCA cycle); Phenylalanine metabolism; Phenylalanine, tyrosine and tryptophan biosynthesis; Pyruvate metabolism; Butanoate metabolism
